Urea degradation in Algisphaera agarilytica

Class: Nitrogen metabolism. Proteins placed by automatic annotation (unreviewed entries).

Sub-pathway: CO(2) and NH(3) from urea (urease route)
Step 1 of 1: urease (EC 3.5.1.5). Genes: ureB (HNQ40_000046, A0A7X0H2X7), ureC (HNQ40_000048, A0A7X0H378)
  urea + 2 H2O + H(+) = hydrogencarbonate + 2 NH4(+) [RHEA:20557]
